# Lipoic acid metabolism - Lytechinus pictus (painted urchin)
KEGG pathway lpic00785
Organism: Lytechinus pictus (painted urchin) (Eukaryotes > Animals > other Deuterostomes > Echinoderms)
Derived from the reference map by orthology, which does not show that the pathway is active here.
Class: Metabolism > Metabolism of cofactors and vitamins

Lipoic acid biosynthesis, animals and bacteria, octanoyl-ACP => dihydrolipoyl-H => dihydrolipoyl-E2 (module M00883, complete in this genome):
Step 1: Octanoyl-[acp] => [Glycine cleavage system H]-N6-octanoyl-L-lysine. Octanoyl-[acp] + Glycine cleavage system H <=> [Glycine cleavage system H]-N6-octanoyl-L-lysine + Acyl-carrier protein (R12428, EC 2.3.1.181). Catalysed by lipoyl(octanoyl) transferase 2: 129279105.
Step 2: [Glycine cleavage system H]-N6-octanoyl-L-lysine => Dihydrolipoylprotein. [Glycine cleavage system H]-N6-octanoyl-L-lysine + [Fe-S] cluster scaffold protein carrying a [4Fe-4S]2+ cluster + 2 S-Adenosyl-L-methionine + 2 Reduced [2Fe-2S] ferredoxin + 8 H+ <=> Dihydrolipoylprotein + [Fe-S] cluster scaffold protein + 2 Hydrogen sulfide + 4 Fe2+ + 2 L-Methionine + 2 5'-Deoxyadenosine + 2 Oxidized [2Fe-2S] ferredoxin (R12424, EC 2.8.1.8). Catalysed by lipoyl synthase: 129261140, 129261308.
Step 3: Dihydrolipoylprotein => Enzyme N6-(dihydrolipoyl)lysine. Dihydrolipoylprotein + Lipoyl-carrier protein E2 <=> Glycine cleavage system H + Enzyme N6-(dihydrolipoyl)lysine (R12432, EC 2.3.1.204). Catalysed by lipoyltransferase 1: 129268437.

Lipoic acid biosynthesis, plants and bacteria, octanoyl-ACP => dihydrolipoyl-E2/H (module M00881, partly present):
Step 1: Octanoyl-[acp] => [Lipoyl-carrier protein E2]-N6-octanoyl-L-lysine. Octanoyl-[acp] + Lipoyl-carrier protein E2 <=> [Lipoyl-carrier protein E2]-N6-octanoyl-L-lysine + Acyl-carrier protein (R12427, EC 2.3.1.181). Catalysed by lipoyltransferase 1: 129268437.
Step 2: [Lipoyl-carrier protein E2]-N6-octanoyl-L-lysine => Enzyme N6-(dihydrolipoyl)lysine. [Lipoyl-carrier protein E2]-N6-octanoyl-L-lysine + [Fe-S] cluster scaffold protein carrying a [4Fe-4S]2+ cluster + 2 S-Adenosyl-L-methionine + 2 Reduced [2Fe-2S] ferredoxin + 8 H+ <=> Enzyme N6-(dihydrolipoyl)lysine + [Fe-S] cluster scaffold protein + 2 Hydrogen sulfide + 4 Fe2+ + 2 L-Methionine + 2 5'-Deoxyadenosine + 2 Oxidized [2Fe-2S] ferredoxin (R12423, EC 2.8.1.8). Catalysed by lipoyl synthase: 129261140, 129261308.
Step 3: From the substrate of step 1: Octanoyl-[acp] => [Glycine cleavage system H]-N6-octanoyl-L-lysine. Reaction R12428 (129279105), as in step 1 of module M00883.
Step 4: [Glycine cleavage system H]-N6-octanoyl-L-lysine => Dihydrolipoylprotein. Reaction R12424 (129261140, 129261308), as in step 2 of module M00883.

Further reactions:
- Pyruvate + Thiamin diphosphate => 2-(alpha-Hydroxyethyl)thiamine diphosphate. Pyruvate + Thiamin diphosphate <=> 2-(alpha-Hydroxyethyl)thiamine diphosphate + CO2 (R00014, EC 1.2.4.1). Catalysed by pyruvate dehydrogenase E1 component subunit alpha: 129258581; pyruvate dehydrogenase E1 component subunit beta: 129257478.
- 2-(alpha-Hydroxyethyl)thiamine diphosphate + Enzyme N6-(lipoyl)lysine <=> [Dihydrolipoyllysine-residue acetyltransferase] S-acetyldihydrolipoyllysine + Thiamin diphosphate (R03270, EC 1.2.4.1). Catalysed by pyruvate dehydrogenase E1 component subunit alpha: 129258581; pyruvate dehydrogenase E1 component subunit beta: 129257478.
- [Dihydrolipoyllysine-residue acetyltransferase] S-acetyldihydrolipoyllysine => Acetyl-CoA + Enzyme N6-(dihydrolipoyl)lysine. Acetyl-CoA + Enzyme N6-(dihydrolipoyl)lysine <=> CoA + [Dihydrolipoyllysine-residue acetyltransferase] S-acetyldihydrolipoyllysine (R02569, EC 2.3.1.12). Catalysed by pyruvate dehydrogenase E2 component (dihydrolipoyllysine-residue acetyltransferase): 129267414.
- Glycine + Lipoylprotein <=> [Protein]-S8-aminomethyldihydrolipoyllysine + CO2 (R03425, EC 1.4.4.2). Catalysed by glycine cleavage system P protein (glycine dehydrogenase): 129270820.
- Links Enzyme N6-(dihydrolipoyl)lysine + 2-Methylpropanoyl-CoA and [Dihydrolipoyllysine-residue (2-methylpropanoyl)transferase] S-(2-methylpropanoyl)dihydrolipoyllysine. 2-Methylpropanoyl-CoA + Enzyme N6-(dihydrolipoyl)lysine <=> CoA + [Dihydrolipoyllysine-residue (2-methylpropanoyl)transferase] S-(2-methylpropanoyl)dihydrolipoyllysine (R02662, EC 2.3.1.168). Catalysed by 2-oxoisovalerate dehydrogenase E2 component (dihydrolipoyl transacylase): 129270751, 129271335.
- Links Enzyme N6-(dihydrolipoyl)lysine + (S)-2-Methylbutanoyl-CoA and [Dihydrolipoyllysine-residue (2-methylpropanoyl)transferase] S-(2-methylbutanoyl)dihydrolipoyllysine. (S)-2-Methylbutanoyl-CoA + Enzyme N6-(dihydrolipoyl)lysine <=> CoA + [Dihydrolipoyllysine-residue (2-methylpropanoyl)transferase] S-(2-methylbutanoyl)dihydrolipoyllysine (R03174, EC 2.3.1.168). Catalysed by 2-oxoisovalerate dehydrogenase E2 component (dihydrolipoyl transacylase): 129270751, 129271335.
- Links Enzyme N6-(dihydrolipoyl)lysine + 3-Methylbutanoyl-CoA and [Dihydrolipoyllysine-residue (2-methylpropanoyl)transferase] S-(3-methylbutanoyl)dihydrolipoyllysine. 3-Methylbutanoyl-CoA + Enzyme N6-(dihydrolipoyl)lysine <=> CoA + [Dihydrolipoyllysine-residue (2-methylpropanoyl)transferase] S-(3-methylbutanoyl)dihydrolipoyllysine (R04097, EC 2.3.1.168). Catalysed by 2-oxoisovalerate dehydrogenase E2 component (dihydrolipoyl transacylase): 129270751, 129271335.
- 2-Oxoglutarate + Thiamin diphosphate => 3-Carboxy-1-hydroxypropyl-ThPP. 2-Oxoglutarate + Thiamin diphosphate <=> 3-Carboxy-1-hydroxypropyl-ThPP + CO2 (R00621, EC 1.2.4.2). Catalysed by 2-oxoglutarate dehydrogenase E1 component: 129282171, 129282172.
- 3-Carboxy-1-hydroxypropyl-ThPP + Enzyme N6-(lipoyl)lysine <=> [Dihydrolipoyllysine-residue succinyltransferase] S-succinyldihydrolipoyllysine + Thiamin diphosphate (R03316, EC 1.2.4.2). Catalysed by 2-oxoglutarate dehydrogenase E1 component: 129282171, 129282172.
- Links Thiamin diphosphate + 3-Methyl-2-oxobutanoic acid and 2-Methyl-1-hydroxypropyl-ThPP. 3-Methyl-2-oxobutanoic acid + Thiamin diphosphate <=> 2-Methyl-1-hydroxypropyl-ThPP + CO2 (R07599, EC 1.2.4.4). Catalysed by 2-oxoisovalerate dehydrogenase E1 component subunit alpha: 129264228; 2-oxoisovalerate dehydrogenase E1 component subunit beta: 129259608.
- Links 2-Methyl-1-hydroxypropyl-ThPP + Enzyme N6-(lipoyl)lysine and Thiamin diphosphate + [Dihydrolipoyllysine-residue (2-methylpropanoyl)transferase] S-(2-methylpropanoyl)dihydrolipoyllysine. 2-Methyl-1-hydroxypropyl-ThPP + Enzyme N6-(lipoyl)lysine <=> [Dihydrolipoyllysine-residue (2-methylpropanoyl)transferase] S-(2-methylpropanoyl)dihydrolipoyllysine + Thiamin diphosphate (R07600, EC 1.2.4.4). Catalysed by 2-oxoisovalerate dehydrogenase E1 component subunit alpha: 129264228; 2-oxoisovalerate dehydrogenase E1 component subunit beta: 129259608.
- Links Thiamin diphosphate + 4-Methyl-2-oxopentanoate and 3-Methyl-1-hydroxybutyl-ThPP. 4-Methyl-2-oxopentanoate + Thiamin diphosphate <=> 3-Methyl-1-hydroxybutyl-ThPP + CO2 (R07601, EC 1.2.4.4). Catalysed by 2-oxoisovalerate dehydrogenase E1 component subunit alpha: 129264228; 2-oxoisovalerate dehydrogenase E1 component subunit beta: 129259608.
- Links 3-Methyl-1-hydroxybutyl-ThPP + Enzyme N6-(lipoyl)lysine and Thiamin diphosphate + [Dihydrolipoyllysine-residue (2-methylpropanoyl)transferase] S-(3-methylbutanoyl)dihydrolipoyllysine. 3-Methyl-1-hydroxybutyl-ThPP + Enzyme N6-(lipoyl)lysine <=> [Dihydrolipoyllysine-residue (2-methylpropanoyl)transferase] S-(3-methylbutanoyl)dihydrolipoyllysine + Thiamin diphosphate (R07602, EC 1.2.4.4). Catalysed by 2-oxoisovalerate dehydrogenase E1 component subunit alpha: 129264228; 2-oxoisovalerate dehydrogenase E1 component subunit beta: 129259608.
- Links Thiamin diphosphate + (S)-3-Methyl-2-oxopentanoic acid and 2-Methyl-1-hydroxybutyl-ThPP. (S)-3-Methyl-2-oxopentanoic acid + Thiamin diphosphate <=> 2-Methyl-1-hydroxybutyl-ThPP + CO2 (R07603, EC 1.2.4.4). Catalysed by 2-oxoisovalerate dehydrogenase E1 component subunit alpha: 129264228; 2-oxoisovalerate dehydrogenase E1 component subunit beta: 129259608.
- Links 2-Methyl-1-hydroxybutyl-ThPP + Enzyme N6-(lipoyl)lysine and Thiamin diphosphate + [Dihydrolipoyllysine-residue (2-methylpropanoyl)transferase] S-(2-methylbutanoyl)dihydrolipoyllysine. 2-Methyl-1-hydroxybutyl-ThPP + Enzyme N6-(lipoyl)lysine <=> [Dihydrolipoyllysine-residue (2-methylpropanoyl)transferase] S-(2-methylbutanoyl)dihydrolipoyllysine + Thiamin diphosphate (R07604, EC 1.2.4.4). Catalysed by 2-oxoisovalerate dehydrogenase E1 component subunit alpha: 129264228; 2-oxoisovalerate dehydrogenase E1 component subunit beta: 129259608.
- Thiamin diphosphate + 2-Oxoadipate => 4-Carboxy-1-hydroxybutyryl-ThPP. 2-Oxoadipate + Thiamin diphosphate <=> 4-Carboxy-1-hydroxybutyryl-ThPP + CO2 (R13166, EC 1.2.4.-). Catalysed by 2-oxoadipate dehydrogenase E1 component: 129264900, 129265474.
- 4-Carboxy-1-hydroxybutyryl-ThPP + Enzyme N6-(lipoyl)lysine <=> [Dihydrolipoyllysine-residue succinyltransferase] S-glutaryldihydrolipoyllysine + Thiamin diphosphate (R13167, EC 1.2.4.-). Catalysed by 2-oxoadipate dehydrogenase E1 component: 129264900, 129265474.
- [Dihydrolipoyllysine-residue succinyltransferase] S-glutaryldihydrolipoyllysine => Enzyme N6-(dihydrolipoyl)lysine + Glutaryl-CoA. Glutaryl-CoA + Enzyme N6-(dihydrolipoyl)lysine <=> CoA + [Dihydrolipoyllysine-residue succinyltransferase] S-glutaryldihydrolipoyllysine (R02571, EC 2.3.1.61). Catalysed by 2-oxoglutarate dehydrogenase E2 component (dihydrolipoamide succinyltransferase): 129264204.
- [Dihydrolipoyllysine-residue succinyltransferase] S-succinyldihydrolipoyllysine => Succinyl-CoA + Enzyme N6-(dihydrolipoyl)lysine. Succinyl-CoA + Enzyme N6-(dihydrolipoyl)lysine <=> CoA + [Dihydrolipoyllysine-residue succinyltransferase] S-succinyldihydrolipoyllysine (R02570, EC 2.3.1.61). Catalysed by 2-oxoglutarate dehydrogenase E2 component (dihydrolipoamide succinyltransferase): 129264204.
- Lipoyl-AMP => Enzyme N6-(lipoyl)lysine. Lipoyl-AMP + Lipoyl-carrier protein E2 <=> Enzyme N6-(lipoyl)lysine + AMP (R12450). Catalysed by lipoyltransferase 1: 129268437.

Other genes on the map:
- 129254259: glycine cleavage system H protein-like [K02437]

Modules complete in this genome:
- Lipoic acid biosynthesis, eukaryotes, octanoyl-ACP => dihydrolipoyl-H (M00882)
- Lipoic acid biosynthesis, animals and bacteria, octanoyl-ACP => dihydrolipoyl-H => dihydrolipoyl-E2 (M00883)
